Organism: Oryza alta
Source: MapMan bin assignment (PLAZA 5.0)

Genes assigned to this bin (5):
GWHGAZTO003589, GWHGAZTO009152, GWHGAZTO028131, GWHGAZTO061474, GWHGAZTO077962

MapMan bin: Cell cycle organisation > DNA replication > preinitiation > helicase auxiliary factor (CDT1)
Identifier: 13.2.1.3
Parent bin: Cell cycle organisation > DNA replication > preinitiation
